Phytohormone action > jasmonic acid > biosynthesis > acyl-CoA thioesterase (ACH)
Tarenaya hassleriana, MapMan bin assignment (PLAZA 5.0)

Identifier: 11.7.1.9
Parent bin: Phytohormone action > jasmonic acid > biosynthesis

Genes assigned to this bin (1):
- THA.LOC104814102
